Organism: Desulfosarcina ovata subsp. ovata. Proteins placed by automatic annotation (unreviewed entries).

Member: apolipoprotein N-acyltransferase (EC 2.3.1.269). Genes: lnt (DSCOOX_54700, A0A5K8AKG1)
  N-terminal S-1,2-diacyl-sn-glyceryl-L-cysteinyl-[lipoprotein] + a glycerophospholipid = N-acyl-S-1,2-diacyl-sn-glyceryl-L-cysteinyl-[lipoprotein] + a 2-acyl-sn-glycero-3-phospholipid + H(+) [RHEA:48228]

Pathway: lipoprotein biosynthesis (N-acyl transfer) (protein modification) in Desulfosarcina ovata subsp. ovata.
